# Arginine and proline metabolism - Superficieibacter sp. HKU1
KEGG pathway supe00330
Organism: Superficieibacter sp. HKU1 (Prokaryotes > Bacteria > Enterobacteria > Superficieibacter)
Derived from the reference map by orthology, which does not show that the pathway is active here.
Class: Metabolism > Amino acid metabolism

Arginine succinyltransferase pathway, arginine => glutamate (module M00879, complete in this genome):
Step 1: L-Arginine => N2-Succinyl-L-arginine. Succinyl-CoA + L-Arginine <=> CoA + N2-Succinyl-L-arginine (R00832, EC 2.3.1.109). Catalysed by arginine N-succinyltransferase: astA (P0H77_09885).
Step 2: N2-Succinyl-L-arginine => N2-Succinyl-L-ornithine. N2-Succinyl-L-arginine + 2 H2O <=> N2-Succinyl-L-ornithine + CO2 + 2 Ammonia (R04189, EC 3.5.3.23). Catalysed by succinylarginine dihydrolase: astB (P0H77_09895).
Step 3: N2-Succinyl-L-ornithine => N-Succinyl-L-glutamate 5-semialdehyde. N2-Succinyl-L-ornithine + 2-Oxoglutarate <=> N-Succinyl-L-glutamate 5-semialdehyde + L-Glutamate (R04217, EC 2.6.1.81). Catalysed by succinylornithine aminotransferase: P0H77_09880.
Step 4: N-Succinyl-L-glutamate 5-semialdehyde => N-Succinyl-L-glutamate. N-Succinyl-L-glutamate 5-semialdehyde + NAD+ + H2O <=> N-Succinyl-L-glutamate + NADH + H+ (R05049, EC 1.2.1.71). Catalysed by succinylglutamic semialdehyde dehydrogenase: astD (P0H77_09890).
Step 5: N-Succinyl-L-glutamate => L-Glutamate. N-Succinyl-L-glutamate + H2O <=> L-Glutamate + Succinate (R00411, EC 3.5.1.96). Catalysed by succinylglutamate desuccinylase: astE (P0H77_09900).

Polyamine biosynthesis, arginine => agmatine => putrescine => spermidine (module M00133, complete in this genome):
Step 1: L-Arginine => Agmatine. L-Arginine <=> Agmatine + CO2 (R00566, EC 4.1.1.19). Catalysed by arginine decarboxylase: speA (P0H77_17955).
Step 2: Agmatine => Putrescine. Agmatine + H2O <=> Putrescine + Urea (R01157, EC 3.5.3.11). Catalysed by agmatinase: speB (P0H77_17950).
Step 3: New starting compound: S-Adenosyl-L-methionine => S-Adenosylmethioninamine. S-Adenosyl-L-methionine + H+ <=> S-Adenosylmethioninamine + CO2 (R00178, EC 4.1.1.50). Catalysed by S-adenosylmethionine decarboxylase: speD (P0H77_04790).
Step 4: S-Adenosylmethioninamine + Putrescine => Spermidine. S-Adenosylmethioninamine + Putrescine <=> 5'-Methylthioadenosine + Spermidine (R01920, EC 2.5.1.16). Catalysed by spermidine synthase: speE (P0H77_04795).

Proline biosynthesis, glutamate => proline (module M00015, complete in this genome):
Step 1: L-Glutamate => L-Glutamyl 5-phosphate. ATP + L-Glutamate <=> ADP + L-Glutamyl 5-phosphate (R00239, EC 2.7.2.11). Catalysed by glutamate 5-kinase: proB (P0H77_05585).
Step 2: L-Glutamyl 5-phosphate => L-Glutamate 5-semialdehyde. L-Glutamate 5-semialdehyde + Orthophosphate + NADP+ <=> L-Glutamyl 5-phosphate + NADPH + H+ (R03313, EC 1.2.1.41). Catalysed by glutamate-5-semialdehyde dehydrogenase: proA (P0H77_05590).
Step 3: L-Glutamate 5-semialdehyde <=> (S)-1-Pyrroline-5-carboxylate. L-Glutamate 5-semialdehyde <=> (S)-1-Pyrroline-5-carboxylate + H2O (R03314). Non-enzymatic.
Step 4: (S)-1-Pyrroline-5-carboxylate <=> L-Proline. L-Proline + NADP+ <=> (S)-1-Pyrroline-5-carboxylate + NADPH + H+ (R01251, EC 1.5.1.2). Catalysed by pyrroline-5-carboxylate reductase: proC (P0H77_05790).

Proline degradation, proline => glutamate (module M00970, complete in this genome):
Step 1: L-Proline => (S)-1-Pyrroline-5-carboxylate. L-Proline + Quinone <=> (S)-1-Pyrroline-5-carboxylate + Hydroquinone (R01253, EC 1.5.5.2). Catalysed by RHH-type transcriptional regulator, proline utilization regulon repressor / proline dehydrogenase / delta 1-pyrroline-5-carboxylate dehydrogenase: putA (P0H77_09095).
Step 2: (S)-1-Pyrroline-5-carboxylate <=> L-Glutamate 5-semialdehyde. L-Glutamate 5-semialdehyde <=> (S)-1-Pyrroline-5-carboxylate + H2O (R03314). Non-enzymatic.
Step 3: L-Glutamate 5-semialdehyde => L-Glutamate. L-Glutamate 5-semialdehyde + NADP+ + H2O <=> L-Glutamate + NADPH + H+ (R13148, EC 1.2.1.88). Catalysed by RHH-type transcriptional regulator, proline utilization regulon repressor / proline dehydrogenase / delta 1-pyrroline-5-carboxylate dehydrogenase: putA.

Further reactions:
  (S)-1-Pyrroline-5-carboxylate <=> L-Proline. L-Proline + NAD+ <=> (S)-1-Pyrroline-5-carboxylate + NADH + H+ (R01248, EC 1.5.1.2). Catalysed by pyrroline-5-carboxylate reductase: proC.
  L-Ornithine => Putrescine. L-Ornithine <=> Putrescine + CO2 (R00670, EC 4.1.1.17). Catalysed by ornithine decarboxylase: speF (P0H77_07540), P0H77_18135.
  4-Guanidinobutanamide => 4-Guanidinobutanoate. 4-Guanidinobutanamide + H2O <=> 4-Guanidinobutanoate + Ammonia (R03180, EC 3.5.1.4). Catalysed by amidase: P0H77_06900.
  4-Aminobutyraldehyde => 4-Aminobutanoate. 4-Aminobutyraldehyde + NAD+ + H2O <=> 4-Aminobutanoate + NADH + H+ (R02549, EC 1.2.1.19). Catalysed by aminobutyraldehyde dehydrogenase: patD (P0H77_10820).
  Putrescine => N-Acetylputrescine. Acetyl-CoA + Putrescine <=> CoA + N-Acetylputrescine (R01154, EC 2.3.1.57). Catalysed by diamine N-acetyltransferase: speG (P0H77_11425).
  Putrescine => 4-Aminobutyraldehyde. Putrescine + 2-Oxoglutarate <=> 4-Aminobutyraldehyde + L-Glutamate (R01155, EC 2.6.1.82). Catalysed by putrescine aminotransferase: ygjG (P0H77_19465).
  L-Glutamate 5-semialdehyde => L-Glutamate. L-Glutamate 5-semialdehyde + NAD+ + H2O <=> L-Glutamate + NADH + H+ (R00245, EC 1.2.1.88). Catalysed by RHH-type transcriptional regulator, proline utilization regulon repressor / proline dehydrogenase / delta 1-pyrroline-5-carboxylate dehydrogenase: putA.
  (S)-1-Pyrroline-5-carboxylate => L-Glutamate. (S)-1-Pyrroline-5-carboxylate + NAD+ + 2 H2O <=> L-Glutamate + NADH + H+ (R00707, EC 1.2.1.88). Catalysed by RHH-type transcriptional regulator, proline utilization regulon repressor / proline dehydrogenase / delta 1-pyrroline-5-carboxylate dehydrogenase: putA.
  L-1-Pyrroline-3-hydroxy-5-carboxylate => Hydroxyproline. Hydroxyproline + NAD+ <=> L-1-Pyrroline-3-hydroxy-5-carboxylate + NADH + H+ (R03291, EC 1.5.1.2). Catalysed by pyrroline-5-carboxylate reductase: proC.
  L-1-Pyrroline-3-hydroxy-5-carboxylate => Hydroxyproline. Hydroxyproline + NADP+ <=> L-1-Pyrroline-3-hydroxy-5-carboxylate + NADPH + H+ (R03293, EC 1.5.1.2). Catalysed by pyrroline-5-carboxylate reductase: proC.
  L-4-Hydroxyglutamate semialdehyde => L-erythro-4-Hydroxyglutamate. L-erythro-4-Hydroxyglutamate + NADH + H+ <=> L-4-Hydroxyglutamate semialdehyde + NAD+ + H2O (R05051, EC 1.2.1.88). Catalysed by RHH-type transcriptional regulator, proline utilization regulon repressor / proline dehydrogenase / delta 1-pyrroline-5-carboxylate dehydrogenase: putA.
  L-erythro-4-Hydroxyglutamate => (4R)-4-Hydroxy-2-oxoglutarate. L-erythro-4-Hydroxyglutamate + 2-Oxoglutarate <=> (4R)-4-Hydroxy-2-oxoglutarate + L-Glutamate (R05052, EC 2.6.1.1). Catalysed by aspartate aminotransferase: P0H77_08745.
  L-1-Pyrroline-3-hydroxy-5-carboxylate => L-erythro-4-Hydroxyglutamate. L-1-Pyrroline-3-hydroxy-5-carboxylate + NAD+ + 2 H2O <=> L-erythro-4-Hydroxyglutamate + NADH + H+ (R04444, EC 1.2.1.88). Catalysed by RHH-type transcriptional regulator, proline utilization regulon repressor / proline dehydrogenase / delta 1-pyrroline-5-carboxylate dehydrogenase: putA.
  L-1-Pyrroline-3-hydroxy-5-carboxylate => L-erythro-4-Hydroxyglutamate. L-1-Pyrroline-3-hydroxy-5-carboxylate + NADP+ + 2 H2O <=> L-erythro-4-Hydroxyglutamate + NADPH + H+ (R04445, EC 1.2.1.88). Catalysed by RHH-type transcriptional regulator, proline utilization regulon repressor / proline dehydrogenase / delta 1-pyrroline-5-carboxylate dehydrogenase: putA.

Compounds on the reference map, across all species:
Peptide; S-Adenosyl-L-methionine; Pyruvate; L-Glutamate; Glyoxylate; L-Arginine; L-Ornithine; Urea; Putrescine; L-Proline; Agmatine; Sarcosine; p-Coumaroyl-CoA; Creatine; Spermidine; 4-Aminobutanoate; Feruloyl-CoA; 5-Aminopentanoate; N-Carbamoylputrescine; L-Aspartate 4-semialdehyde; Nitric oxide; 4-Aminobutyraldehyde; Guanidinoacetate; Spermine; D-Proline; Creatinine; Homocarnosine; 1,3-Diaminopropane; 4-Guanidinobutanoate; N-Carbamoylsarcosine; 5-Amino-2-oxopentanoic acid; S-Adenosylmethioninamine; Hydroxyproline; L-Glutamate 5-semialdehyde; N-Acetyl-L-glutamate 5-semialdehyde; Nopaline; Phosphocreatine; N-Methylhydantoin; 4-Guanidinobutanal; N-Acetylputrescine; 4-Acetamidobutanoate; 4-Guanidinobutanamide; Phosphoguanidinoacetate; L-Glutamyl 5-phosphate; N2-Succinyl-L-arginine; Norspermidine; N2-Succinyl-L-ornithine; 1-Pyrroline-2-carboxylate; 5-Guanidino-2-oxopentanoate; (S)-1-Pyrroline-5-carboxylate; Octopine; L-1-Pyrroline-3-hydroxy-5-carboxylate; trans-3-Hydroxy-L-proline; N-Succinyl-L-glutamate; N-Succinyl-L-glutamate 5-semialdehyde; N(omega)-Hydroxyarginine; N4-Acetylaminobutanal; L-4-Hydroxyglutamate semialdehyde; L-Arginine phosphate; (4R)-4-Hydroxy-2-oxoglutarate; L-erythro-4-Hydroxyglutamate; Feruloylputrescine; gamma-L-Glutamylputrescine; gamma-Glutamyl-gamma-aminobutyraldehyde; 4-(L-gamma-Glutamylamino)butanoate; Carboxyspermidine; Carboxynorspermidine; p-Coumaroylputrescine; cis-3-Hydroxy-L-proline; N1-(3-Aminopropyl)agmatine; N1-[(S)-3-amino-3-carboxypropyl]agmatine

Modules complete in this genome:
  Polyamine biosynthesis, arginine => agmatine => putrescine => spermidine (M00133)
  Proline biosynthesis, glutamate => proline (M00015)
  Arginine succinyltransferase pathway, arginine => glutamate (M00879)
  Proline degradation, proline => glutamate (M00970)

Related pathways:
  Citrate cycle (TCA cycle); Arginine biosynthesis; Alanine, aspartate and glutamate metabolism; Glycine, serine and threonine metabolism; Cysteine and methionine metabolism; Lysine degradation; beta-Alanine metabolism; D-Amino acid metabolism; Glutathione metabolism; Glyoxylate and dicarboxylate metabolism; Butanoate metabolism; Pantothenate and CoA biosynthesis
